# Dioxin degradation - Kerstersia gyiorum
KEGG pathway kgy00621
Organism: Kerstersia gyiorum (Prokaryotes > Bacteria > Betaproteobacteria > Kerstersia)
The steps and any description are KEGG's general ones. This genome's genes are matched to them by orthology.
Class: Metabolism > Xenobiotics biodegradation and metabolism

[Reactions]
* 2-Hydroxy-2,4-pentadienoate => 4-Hydroxy-2-oxopentanoate. 2-Hydroxy-2,4-pentadienoate + H2O <=> 4-Hydroxy-2-oxopentanoate (R02601, EC 4.2.1.80). Catalysed by 2-keto-4-pentenoate hydratase: EHF36_16940; 2-oxopent-4-enoate/cis-2-oxohex-4-enoate hydratase: dmpE (EHF36_04885), dmpE (EHF36_01675).
* 4-Hydroxy-2-oxopentanoate => Pyruvate + Acetaldehyde. Acetaldehyde + Pyruvate <=> 4-Hydroxy-2-oxopentanoate (R00750, EC 4.1.3.39). Catalysed by 4-hydroxy 2-oxovalerate aldolase: dmpG (EHF36_03355).
* Acetaldehyde => Acetyl-CoA. Acetaldehyde + CoA + NAD+ <=> Acetyl-CoA + NADH + H+ (R00228, EC 1.2.1.10). Catalysed by acetaldehyde dehydrogenase: EHF36_03360.
* 2-Hydroxymuconate <=> gamma-Oxalocrotonate (R03966, EC 5.3.2.6). Catalysed by 4-oxalocrotonate tautomerase: EHF36_04875, EHF36_01665.
* gamma-Oxalocrotonate => 2-Hydroxy-2,4-pentadienoate. gamma-Oxalocrotonate <=> 2-Hydroxy-2,4-pentadienoate + CO2 (R02602, EC 4.1.1.77). Catalysed by 2-oxo-3-hexenedioate decarboxylase: dmpH (EHF36_04880), dmpH (EHF36_01670), EHF36_16935.
